External stimuli response > salinity > SOS (Salt Overly Sensitive) signalling pathway > SOS3-SOS2 signalling
Amborella trichopoda, MapMan bin assignment (PLAZA 5.0)

Identifier: 26.6.1.1
Parent bin: External stimuli response > salinity > SOS (Salt Overly Sensitive) signalling pathway
Child terms with annotated genes: External stimuli response > salinity > SOS (Salt Overly Sensitive) signalling pathway > SOS3-SOS2 signalling > calcium-dependent SOS2 activator (SOS3) (1); External stimuli response > salinity > SOS (Salt Overly Sensitive) signalling pathway > SOS3-SOS2 signalling > protein kinase (SOS2) (2); External stimuli response > salinity > SOS (Salt Overly Sensitive) signalling pathway > SOS3-SOS2 signalling > calcium-dependent regulatory protein (SCaBP8/CBL10) (1)

External stimuli response > salinity > SOS (Salt Overly Sensitive) signalling pathway > SOS3-SOS2 signalling > calcium-dependent SOS2 activator (SOS3) (1):
ATR0602G077

External stimuli response > salinity > SOS (Salt Overly Sensitive) signalling pathway > SOS3-SOS2 signalling > protein kinase (SOS2) (2):
ATR0800G058, ATR1120G082

External stimuli response > salinity > SOS (Salt Overly Sensitive) signalling pathway > SOS3-SOS2 signalling > calcium-dependent regulatory protein (SCaBP8/CBL10) (1):
- ATR0749G044
